Pathway: Purine metabolism - Planctopirus ephydatiae
KEGG pathway peh00230
Organism: Planctopirus ephydatiae (Prokaryotes > Bacteria > Planctomycetota > Planctopirus)
Derived from the reference map by orthology, which does not show that the pathway is active here.
Class: Metabolism > Nucleotide metabolism

## De novo purine biosynthesis, PRPP + glutamine => IMP (module M00048, complete in this genome)
1. 5-Phospho-alpha-D-ribose 1-diphosphate + L-Glutamine => 5-Phosphoribosylamine. 5-Phosphoribosylamine + Diphosphate + L-Glutamate <=> L-Glutamine + 5-Phospho-alpha-D-ribose 1-diphosphate + H2O (R01072, EC 2.4.2.14). Catalysed by amidophosphoribosyltransferase: purF (Spb1_19230).
2. 5-Phosphoribosylamine => 5'-Phosphoribosylglycinamide. ATP + 5-Phosphoribosylamine + Glycine <=> ADP + Orthophosphate + 5'-Phosphoribosylglycinamide (R04144, EC 6.3.4.13). Catalysed by phosphoribosylamine---glycine ligase: purD (Spb1_26270).
3. 5'-Phosphoribosylglycinamide => 5'-Phosphoribosyl-N-formylglycinamide. 10-Formyltetrahydrofolate + 5'-Phosphoribosylglycinamide <=> Tetrahydrofolate + 5'-Phosphoribosyl-N-formylglycinamide (R04325, EC 2.1.2.2). Catalysed by phosphoribosylglycinamide formyltransferase 1: purN (Spb1_26090).
4. 5'-Phosphoribosyl-N-formylglycinamide => 2-(Formamido)-N1-(5'-phosphoribosyl)acetamidine. ATP + 5'-Phosphoribosyl-N-formylglycinamide + L-Glutamine + H2O <=> ADP + Orthophosphate + 2-(Formamido)-N1-(5'-phosphoribosyl)acetamidine + L-Glutamate (R04463, EC 6.3.5.3). Catalysed by phosphoribosylformylglycinamidine synthase subunit PurQ / glutaminase: purQ (Spb1_04520); phosphoribosylformylglycinamidine synthase subunit PurSL: purL (Spb1_26740).
5. 2-(Formamido)-N1-(5'-phosphoribosyl)acetamidine => Aminoimidazole ribotide. ATP + 2-(Formamido)-N1-(5'-phosphoribosyl)acetamidine <=> ADP + Orthophosphate + Aminoimidazole ribotide (R04208, EC 6.3.3.1). Catalysed by phosphoribosylformylglycinamidine cyclo-ligase: purM (Spb1_16790).
6. Aminoimidazole ribotide => 5-Carboxyamino-1-(5-phospho-D-ribosyl)imidazole. ATP + Aminoimidazole ribotide + HCO3- <=> ADP + Orthophosphate + 5-Carboxyamino-1-(5-phospho-D-ribosyl)imidazole (R07404, EC 6.3.4.18). Catalysed by 5-(carboxyamino)imidazole ribonucleotide synthase: purK (Spb1_19810).
7. 5-Carboxyamino-1-(5-phospho-D-ribosyl)imidazole <=> 1-(5-Phospho-D-ribosyl)-5-amino-4-imidazolecarboxylate (R07405, EC 5.4.99.18). Catalysed by 5-(carboxyamino)imidazole ribonucleotide mutase: purE (Spb1_19800).
8. 1-(5-Phospho-D-ribosyl)-5-amino-4-imidazolecarboxylate <=> 1-(5'-Phosphoribosyl)-5-amino-4-(N-succinocarboxamide)-imidazole. ATP + 1-(5-Phospho-D-ribosyl)-5-amino-4-imidazolecarboxylate + L-Aspartate <=> ADP + Orthophosphate + 1-(5'-Phosphoribosyl)-5-amino-4-(N-succinocarboxamide)-imidazole (R04591, EC 6.3.2.6). Catalysed by phosphoribosylaminoimidazole-succinocarboxamide synthase: purC (Spb1_03050).
9. 1-(5'-Phosphoribosyl)-5-amino-4-(N-succinocarboxamide)-imidazole <=> 1-(5'-Phosphoribosyl)-5-amino-4-imidazolecarboxamide. 1-(5'-Phosphoribosyl)-5-amino-4-(N-succinocarboxamide)-imidazole <=> Fumarate + 1-(5'-Phosphoribosyl)-5-amino-4-imidazolecarboxamide (R04559, EC 4.3.2.2). Catalysed by adenylosuccinate lyase: purB (Spb1_03270).
10. 1-(5'-Phosphoribosyl)-5-amino-4-imidazolecarboxamide => 1-(5'-Phosphoribosyl)-5-formamido-4-imidazolecarboxamide. 10-Formyltetrahydrofolate + 1-(5'-Phosphoribosyl)-5-amino-4-imidazolecarboxamide <=> Tetrahydrofolate + 1-(5'-Phosphoribosyl)-5-formamido-4-imidazolecarboxamide (R04560, EC 2.1.2.3). Catalysed by phosphoribosylaminoimidazolecarboxamide formyltransferase / IMP cyclohydrolase: purH (Spb1_21230).
11. 1-(5'-Phosphoribosyl)-5-formamido-4-imidazolecarboxamide <=> IMP. IMP + H2O <=> 1-(5'-Phosphoribosyl)-5-formamido-4-imidazolecarboxamide (R01127, EC 3.5.4.10). Catalysed by phosphoribosylaminoimidazolecarboxamide formyltransferase / IMP cyclohydrolase: purH.

## Guanine ribonucleotide biosynthesis, IMP => GDP,GTP (module M00050, complete in this genome)
1. IMP => Xanthosine 5'-phosphate. IMP + NAD+ + H2O <=> Xanthosine 5'-phosphate + NADH + H+ (R01130, EC 1.1.1.205). Catalysed by IMP dehydrogenase: guaB (Spb1_00890).
2. Xanthosine 5'-phosphate => GMP. ATP + Xanthosine 5'-phosphate + Ammonia <=> AMP + Diphosphate + GMP (R01230, EC 6.3.5.2). Catalysed by GMP synthase (glutamine-hydrolysing): guaA (Spb1_09260). Alternatively: ATP + Xanthosine 5'-phosphate + L-Glutamine + H2O <=> AMP + Diphosphate + GMP + L-Glutamate (R01231, EC 6.3.5.2). Catalysed by GMP synthase (glutamine-hydrolysing): guaA.
3. GMP <=> GDP. ATP + GMP <=> ADP + GDP (R00332, EC 2.7.4.8). Catalysed by guanylate kinase: gmk (Spb1_28720).
4. GDP <=> GTP. ATP + GDP <=> ADP + GTP (R00330, EC 2.7.4.6). Catalysed by nucleoside-diphosphate kinase: ndk (Spb1_28510).

## Adenine ribonucleotide biosynthesis, IMP => ADP,ATP (module M00049, complete in this genome)
1. IMP => N6-(1,2-Dicarboxyethyl)-AMP. GTP + IMP + L-Aspartate <=> GDP + Orthophosphate + N6-(1,2-Dicarboxyethyl)-AMP (R01135, EC 6.3.4.4). Catalysed by adenylosuccinate synthase: purA (Spb1_28900).
2. N6-(1,2-Dicarboxyethyl)-AMP => AMP. N6-(1,2-Dicarboxyethyl)-AMP <=> Fumarate + AMP (R01083, EC 4.3.2.2). Catalysed by adenylosuccinate lyase: purB.
3. AMP <=> ADP. ATP + AMP <=> 2 ADP (R00127, EC 2.7.4.3). Catalysed by adenylate kinase: adk_1 (Spb1_16840), adk_2 (Spb1_37240).
4. ADP <=> ATP. ATP + NDP <=> ADP + Nucleoside triphosphate (R00331, EC 2.7.4.6). Catalysed by nucleoside-diphosphate kinase: ndk.

## Deoxyribonucleotide biosynthesis, ADP/GDP/CDP/UDP => dATP/dGTP/dCTP/dUTP (module M00053, partly present)
1. ADP => dADP. dADP + Thioredoxin disulfide + H2O <=> Thioredoxin + ADP (R02017, EC 1.17.4.1). Catalysed by ribonucleoside-diphosphate reductase alpha chain: nrdJ (Spb1_39040).
2. dADP <=> dATP. ATP + dADP <=> ADP + dATP (R01137, EC 2.7.4.6). Catalysed by nucleoside-diphosphate kinase: ndk.
3. New starting compound: GDP => dGDP. dGDP + Thioredoxin disulfide + H2O <=> GDP + Thioredoxin (R02019, EC 1.17.4.1). Catalysed by ribonucleoside-diphosphate reductase alpha chain: nrdJ.
4. dGDP <=> dGTP. ATP + dGDP <=> ADP + dGTP (R01857, EC 2.7.4.6). Catalysed by nucleoside-diphosphate kinase: ndk.
5. New starting compound: CDP => dCDP. dCDP + Thioredoxin disulfide + H2O <=> Thioredoxin + CDP (R02024, EC 1.17.4.1). Catalysed by ribonucleoside-diphosphate reductase alpha chain: nrdJ.
6. dCDP => dCTP. ATP + dCDP <=> ADP + dCTP (R02326, EC 2.7.4.6). Catalysed by nucleoside-diphosphate kinase: ndk.
7. New starting compound: UDP => dUDP. dUDP + Thioredoxin disulfide + H2O <=> Thioredoxin + UDP (R02018, EC 1.17.4.1). Catalysed by ribonucleoside-diphosphate reductase alpha chain: nrdJ.
8. dUDP => dUTP. ATP + dUDP <=> ADP + dUTP (R02331, EC 2.7.4.6). Catalysed by nucleoside-diphosphate kinase: ndk.

## Guanine ribonucleotide degradation, GMP => Urate (module M00959, partly present)
1. GMP => Guanosine. GMP + H2O <=> Guanosine + Orthophosphate (R01227, EC 3.1.3.5). Catalysed by 5'/3'-nucleotidase: surE (Spb1_18480).
2. Guanosine <=> Guanine. Guanosine + Orthophosphate <=> Guanine + alpha-D-Ribose 1-phosphate (R02147, EC 2.4.2.1). Catalysed by purine-nucleoside phosphorylase: punA (Spb1_29910).
3. Guanine => Xanthine. Reaction R01676. No gene is listed for this step.
4. Xanthine => Urate. Reaction R02103 or R02107. No gene is listed for this step.

## Further reactions
- IMP => Inosine. IMP + H2O <=> Inosine + Orthophosphate (R01126, EC 3.1.3.5). Catalysed by 5'/3'-nucleotidase: surE.
- AMP => Adenosine. AMP + H2O <=> Adenosine + Orthophosphate (R00183, EC 3.1.3.5). Catalysed by 5'/3'-nucleotidase: surE.
- Inosine <=> Hypoxanthine. Inosine + Orthophosphate <=> Hypoxanthine + alpha-D-Ribose 1-phosphate (R01863, EC 2.4.2.1). Catalysed by purine-nucleoside phosphorylase: punA.
- D-Ribose 5-phosphate => 5-Phospho-alpha-D-ribose 1-diphosphate. ATP + D-Ribose 5-phosphate <=> AMP + 5-Phospho-alpha-D-ribose 1-diphosphate (R01049, EC 2.7.6.1). Catalysed by ribose-phosphate pyrophosphokinase: prs_1 (Spb1_06860), prs_2 (Spb1_12240).
- 1-(5'-Phosphoribosyl)-5-amino-4-imidazolecarboxamide <=> 5-Amino-4-imidazolecarboxyamide. 1-(5'-Phosphoribosyl)-5-amino-4-imidazolecarboxamide + Diphosphate <=> 5-Amino-4-imidazolecarboxyamide + 5-Phospho-alpha-D-ribose 1-diphosphate (R04378, EC 2.4.2.7). Catalysed by adenine phosphoribosyltransferase: apt (Spb1_02870).
- Hypoxanthine => IMP. IMP + Diphosphate <=> Hypoxanthine + 5-Phospho-alpha-D-ribose 1-diphosphate (R01132, EC 2.4.2.8). Catalysed by hypoxanthine phosphoribosyltransferase: hpt (Spb1_36780).
- Adenine <=> Deoxyadenosine. Deoxyadenosine + Orthophosphate <=> Adenine + 2-Deoxy-D-ribose 1-phosphate (R02557, EC 2.4.2.1). Catalysed by purine-nucleoside phosphorylase: punA.
- dAMP <=> dADP. ATP + dAMP <=> ADP + dADP (R01547, EC 2.7.4.3). Catalysed by adenylate kinase: adk_1, adk_2.
- dAMP <=> Deoxyadenosine. dAMP + H2O <=> Deoxyadenosine + Orthophosphate (R02088, EC 3.1.3.5). Catalysed by 5'/3'-nucleotidase: surE.
- Deoxyinosine <=> Hypoxanthine. Deoxyinosine + Orthophosphate <=> Hypoxanthine + 2-Deoxy-D-ribose 1-phosphate (R02748, EC 2.4.2.1). Catalysed by purine-nucleoside phosphorylase: punA.
- AMP <=> Adenine. AMP + Diphosphate <=> Adenine + 5-Phospho-alpha-D-ribose 1-diphosphate (R00190, EC 2.4.2.7). Catalysed by adenine phosphoribosyltransferase: apt.
- Adenosine <=> Adenine. Adenosine + Orthophosphate <=> Adenine + alpha-D-Ribose 1-phosphate (R01561, EC 2.4.2.1). Catalysed by purine-nucleoside phosphorylase: punA.
- Xanthine => Xanthosine 5'-phosphate. Xanthosine 5'-phosphate + Diphosphate <=> Xanthine + 5-Phospho-alpha-D-ribose 1-diphosphate (R02142, EC 2.4.2.8). Catalysed by hypoxanthine phosphoribosyltransferase: hpt.
- Xanthosine 5'-phosphate => Xanthosine. Xanthosine 5'-phosphate + H2O <=> Xanthosine + Orthophosphate (R02719, EC 3.1.3.5). Catalysed by 5'/3'-nucleotidase: surE.
- Xanthosine <=> Xanthine. Xanthosine + Orthophosphate <=> Xanthine + alpha-D-Ribose 1-phosphate (R02297, EC 2.4.2.1). Catalysed by purine-nucleoside phosphorylase: punA.
- P1,P4-Bis(5'-adenosyl)tetraphosphate => ATP. P1,P4-Bis(5'-adenosyl)tetraphosphate + H2O <=> ATP + AMP (R00184, EC 3.6.1.17). Catalysed by bis(5'-nucleosidyl)-tetraphosphatase: Spb1_01810.
- ATP => AMP. ATP + H2O <=> AMP + Diphosphate (R00087, EC 3.6.1.9). Catalysed by nucleoside triphosphate diphosphatase: mazG (Spb1_20120).
- ATP => 3',5'-Cyclic AMP. ATP <=> 3',5'-Cyclic AMP + Diphosphate (R00089, EC 4.6.1.1). Catalysed by adenylate cyclase: cyaB (Spb1_30430); adenylate cyclase, class 2: Spb1_32160.
- Guanine => GMP. GMP + Diphosphate <=> Guanine + 5-Phospho-alpha-D-ribose 1-diphosphate (R01229, EC 2.4.2.8). Catalysed by hypoxanthine phosphoribosyltransferase: hpt.
- dGTP => dGMP. dGTP + H2O <=> dGMP + Diphosphate (R01855, EC 3.6.1.-). Catalysed by XTP/dITP diphosphohydrolase: Spb1_31000.
- dGMP <=> Deoxyguanosine. dGMP + H2O <=> Deoxyguanosine + Orthophosphate (R01968, EC 3.1.3.5). Catalysed by 5'/3'-nucleotidase: surE.
- dGMP <=> dGDP. ATP + dGMP <=> ADP + dGDP (R02090, EC 2.7.4.8). Catalysed by guanylate kinase: gmk.
- N6-Succino-2-amino-2'-deoxyadenylate => dZMP. N6-Succino-2-amino-2'-deoxyadenylate <=> dZMP + Fumarate (R12851, EC 4.3.2.2). Catalysed by adenylosuccinate lyase: purB.
- dZMP => dZDP. dZMP + ATP <=> dZDP + ADP (R12852, EC 2.7.4.8). Catalysed by guanylate kinase: gmk.
- dZDP => dZTP. dZDP + ATP <=> dZTP + ADP (R12853, EC 2.7.4.6). Catalysed by nucleoside-diphosphate kinase: ndk.
- Deoxyguanosine <=> Guanine. Deoxyguanosine + Orthophosphate <=> Guanine + 2-Deoxy-D-ribose 1-phosphate (R01969, EC 2.4.2.1). Catalysed by purine-nucleoside phosphorylase: punA.
- GTP => GMP. GTP + H2O <=> GMP + Diphosphate (R00426, EC 3.6.1.9). Catalysed by nucleoside triphosphate diphosphatase: mazG.
- Guanosine 3'-diphosphate 5'-triphosphate <=> Guanosine 3',5'-bis(diphosphate). Guanosine 3'-diphosphate 5'-triphosphate + H2O <=> Guanosine 3',5'-bis(diphosphate) + Orthophosphate (R03409, EC 3.6.1.11, 3.6.1.40). Catalysed by exopolyphosphatase / guanosine-5'-triphosphate,3'-diphosphate pyrophosphatase: ppx (Spb1_31860).
- GTP => 3',5'-Cyclic GMP. GTP <=> 3',5'-Cyclic GMP + Diphosphate (R00434, EC 4.6.1.1). Catalysed by adenylate cyclase: cyaB; adenylate cyclase, class 2: Spb1_32160.
- GTP => P1,P4-Bis(5'-guanosyl) tetraphosphate. P1,P4-Bis(5'-guanosyl) tetraphosphate + H2O <=> GTP + GMP (R01232, EC 3.6.1.17). Catalysed by bis(5'-nucleosidyl)-tetraphosphatase: Spb1_01810.
- IDP <=> ITP. ATP + IDP <=> ADP + ITP (R00722, EC 2.7.4.6). Catalysed by nucleoside-diphosphate kinase: ndk.
- ITP => IMP. ITP + H2O <=> IMP + Diphosphate (R00720, EC 3.6.1.66). Catalysed by XTP/dITP diphosphohydrolase: Spb1_31000; nucleoside triphosphate diphosphatase: mazG.
- alpha-D-Ribose 1-phosphate <=> D-Ribose 5-phosphate (R01057, EC 5.4.2.2). Catalysed by phosphoglucomutase: pgcA (Spb1_00620), pgm (Spb1_21090); phosphomannomutase / phosphoglucomutase: algC_1 (Spb1_03100).
- P1,P4-Bis(5'-xanthosyl) tetraphosphate => XTP. P1,P4-Bis(5'-xanthosyl) tetraphosphate + H2O <=> XTP + Xanthosine 5'-phosphate (R02805, EC 3.6.1.17). Catalysed by bis(5'-nucleosidyl)-tetraphosphatase: Spb1_01810.
- XTP => Xanthosine 5'-phosphate. XTP + H2O <=> Xanthosine 5'-phosphate + Diphosphate (R02720, EC 3.6.1.66). Catalysed by XTP/dITP diphosphohydrolase: Spb1_31000.
- dIDP <=> dITP. ATP + dIDP <=> ADP + dITP (R03530, EC 2.7.4.6). Catalysed by nucleoside-diphosphate kinase: ndk.
- dITP => 2'-Deoxyinosine 5'-phosphate. dITP + H2O <=> 2'-Deoxyinosine 5'-phosphate + Diphosphate (R03531, EC 3.6.1.66). Catalysed by XTP/dITP diphosphohydrolase: Spb1_31000.
- 3'-AMP => Adenosine. 3'-AMP + H2O <=> Adenosine + Orthophosphate (R01562, EC 3.1.3.6). Catalysed by 5'/3'-nucleotidase: surE.
- Guanosine 3'-phosphate => Guanosine. Guanosine 3'-phosphate + H2O <=> Guanosine + Orthophosphate (R02148, EC 3.1.3.6). Catalysed by 5'/3'-nucleotidase: surE.
- Sulfate => Adenylyl sulfate. ATP + Sulfate <=> Diphosphate + Adenylyl sulfate (R00529, EC 2.7.7.4). Catalysed by sulfate adenylyltransferase: sat (Spb1_26220).
- Adenylyl sulfate => 3'-Phosphoadenylyl sulfate. ATP + Adenylyl sulfate <=> ADP + 3'-Phosphoadenylyl sulfate (R00509, EC 2.7.1.25). Catalysed by adenylylsulfate kinase: cysC (Spb1_10900).

## Compounds on the reference map, across all species
ATP; ADP; CO2; Ammonia; AMP; GDP; Glycine; DNA; GTP; RNA; Glyoxylate; 3'-Phosphoadenylyl sulfate; Adenosine 3',5'-bisphosphate; Sulfate; L-Glutamine; ITP; Urea; IDP; D-Ribose 5-phosphate; 5-Phospho-alpha-D-ribose 1-diphosphate; IMP; dATP; GMP; Adenine; Carbamoyl phosphate; dADP; Oxalate; Adenosine; Adenylyl sulfate; Guanine; Hypoxanthine; dGTP; HCO3-; Inosine; ADP-ribose; Deoxyguanosine; dAMP; dGDP; dGMP; Urate; Xanthine; Guanosine; Allantoate; Deoxyadenosine; 3',5'-Cyclic AMP; (S)-Ureidoglycolate; alpha-D-Ribose 1-phosphate; Xanthosine 5'-phosphate; XTP; Oxalureate; 3',5'-Cyclic GMP; Guanosine 3',5'-bis(diphosphate); P1,P4-Bis(5'-adenosyl)tetraphosphate; P1,P4-Bis(5'-guanosyl) tetraphosphate; dIDP; dITP; 3'-AMP; Oxamate; Xanthosine; (S)-Ureidoglycine; (R)(-)-Allantoin; (S)-Allantoin; 2',3'-Cyclic AMP; N-Formiminoglycine; 5-Phosphoribosylamine; Aminoimidazole ribotide; Adenosine tetraphosphate; Inosine 5'-tetraphosphate; N6-(1,2-Dicarboxyethyl)-AMP; 5'-Phosphoribosylglycinamide; 5-Amino-4-imidazolecarboxyamide; 5'-Phosphoribosyl-N-formylglycinamide; P1,P4-Bis(5'-xanthosyl) tetraphosphate; Guanosine 3'-diphosphate 5'-triphosphate; 2-(Formamido)-N1-(5'-phosphoribosyl)acetamidine; 1-(5'-Phosphoribosyl)-5-amino-4-imidazolecarboxamide; 1-(5'-Phosphoribosyl)-5-formamido-4-imidazolecarboxamide; 1-(5-Phospho-D-ribosyl)-5-amino-4-imidazolecarboxylate; 1-(5'-Phosphoribosyl)-5-amino-4-(N-succinocarboxamide)-imidazole; 5-Aminoimidazole; Deoxyinosine; Urate-3-ribonucleoside; 5-Ureido-4-imidazole carboxylate; 5-Amino-4-imidazole carboxylate; Acetyl adenylate; Guanosine 3'-phosphate; 2',3'-Cyclic GMP; Imidazolone; 2'-Deoxyinosine 5'-phosphate; P1,P3-Bis(5'-adenosyl) triphosphate; 5'-Benzoylphosphoadenosine; 5'-Butyrylphosphoinosine; 5-Hydroxyisourate; 5-Hydroxy-2-oxo-4-ureido-2,5-dihydro-1H-imidazole-5-carboxylate; 5-Carboxyamino-1-(5-phospho-D-ribosyl)imidazole; N6-Succino-2-amino-2'-deoxyadenylate; dZMP; dZDP; dZTP; 8-Hydroxyadenine; 2,8-Dihydroxyadenine

## Modules complete in this genome
- De novo purine biosynthesis, PRPP + glutamine => IMP (M00048)
- Adenine ribonucleotide biosynthesis, IMP => ADP,ATP (M00049)
- Guanine ribonucleotide biosynthesis, IMP => GDP,GTP (M00050)
- PRPP biosynthesis, ribose-5P => PRPP (M00005)

## Related pathways
- Pentose phosphate pathway; Arginine biosynthesis; Alanine, aspartate and glutamate metabolism; Glycine, serine and threonine metabolism; Histidine metabolism; Glyoxylate and dicarboxylate metabolism; Thiamine metabolism; Riboflavin metabolism; Folate biosynthesis
